Phosphatidylethanolamine biosynthesis in Pipistrellus kuhlii

Class: Phospholipid metabolism. Proteins placed by automatic annotation (unreviewed entries).

Sub-pathway: phosphatidylethanolamine from CDP-diacylglycerol
Step 2 of 2: phosphatidylserine decarboxylase (EC 4.1.1.65). Genes: PISD (mPipKuh1_013572, A0A7J7UH02)
  a 1,2-diacyl-sn-glycero-3-phospho-L-serine + H(+) = a 1,2-diacyl-sn-glycero-3-phosphoethanolamine + CO2 [RHEA:20828]

Sub-pathway: phosphatidylethanolamine from ethanolamine
Step 2 of 3: ethanolamine-phosphate cytidylyltransferase (EC 2.7.7.14). Genes: mPipKuh1_013239 (A0A7J7SEJ9)
  phosphoethanolamine + CTP + H(+) = CDP-ethanolamine + diphosphate [RHEA:24592]

Not placed at a step:
Other members. Genes: mPipKuh1_013572 (A0A7J7UGT0)
